Carnitine biosynthesis in Aspergillus puulaauensis

Class: Amine and polyamine biosynthesis. Proteins placed by automatic annotation (unreviewed entries).

Member: trimethyllysine dioxygenase (EC 1.14.11.8). Genes: APUU_60482S (A0A7R7XVA2)
  N(6),N(6),N(6)-trimethyl-L-lysine + 2-oxoglutarate + O2 = (3S)-3-hydroxy-N(6),N(6),N(6)-trimethyl-L-lysine + succinate + CO2 [RHEA:14181]
